# Protein homeostasis > protein quality control > Hsp60 chaperone system

Organism: Eucalyptus grandis
Source: MapMan bin assignment (PLAZA 5.0)

Protein homeostasis > protein quality control > Hsp60 chaperone system > chaperone (Hsp60) (6):
LOC104432900, LOC104442447, LOC104414388, LOC104449971, LOC104453858, LOC104433762

Protein homeostasis > protein quality control > Hsp60 chaperone system > Hsp60-co-chaperone (Hsp20) (1):
- LOC104438010 (20 kDa chaperonin, chloroplastic)

Protein homeostasis > protein quality control > Hsp60 chaperone system > Hsp60-co-chaperone (Hsp10) (3):
LOC104433201 LOC104433894 LOC104441335

Identifier: 19.1.7
Parent bin: Protein homeostasis > protein quality control
Child terms with annotated genes: Protein homeostasis > protein quality control > Hsp60 chaperone system > chaperone (Hsp60) (6); Protein homeostasis > protein quality control > Hsp60 chaperone system > Hsp60-co-chaperone (Hsp20) (1); Protein homeostasis > protein quality control > Hsp60 chaperone system > Hsp60-co-chaperone (Hsp10) (3)
